A KEGG organism pathway
Organism: Pseudomonas khavaziana (Prokaryotes > Bacteria > other Gammaproteobacteria > Pseudomonas)
Projected from a reference pathway through KEGG orthologs, so not all of it need apply to this organism.
Only part of this genome's gene assignments is listed here.

Genes:
  ppk1 (QYQ93_28220): polyphosphate kinase [K00937; EC 2.7.4.1]
  pnp (QYQ93_24705): polyribonucleotide nucleotidyltransferase [K00962; EC 2.7.7.8]
  eno (QYQ93_07405): enolase 1/2/3 [K01689; EC 4.2.1.11]
  rho (QYQ93_28150): transcription termination factor Rho [K03628]
  hfq (QYQ93_03460): host factor-I protein [K03666]
  rhlB (QYQ93_05955): ATP-dependent RNA helicase RhlB [K03732; EC 5.6.2.7]
  dnaK (QYQ93_24815): molecular chaperone DnaK [K04043]
  groL (QYQ93_23540): chaperonin GroEL [K04077; EC 5.6.1.7]
  QYQ93_09500: DEAD/DEAH box helicase [K05592; EC 5.6.2.7]
  rne (QYQ93_22025): ribonuclease E [K08300; EC 3.1.26.12]
  rnr (QYQ93_03515): ribonuclease R [K12573; EC 3.1.13.1]

The pathway described above: RNA degradation - Pseudomonas khavaziana
KEGG pathway pkv03018
Class: Genetic Information Processing > Folding, sorting and degradation
